Lipoprotein biosynthesis (N-acyl transfer) in Trinickia symbiotica

Class: Protein modification. Proteins placed by automatic annotation (unreviewed entries).

Member: apolipoprotein N-acyltransferase (EC 2.3.1.269). Genes: lnt (C0Z20_12745, A0A2N7X428)
  N-terminal S-1,2-diacyl-sn-glyceryl-L-cysteinyl-[lipoprotein] + a glycerophospholipid = N-acyl-S-1,2-diacyl-sn-glyceryl-L-cysteinyl-[lipoprotein] + a 2-acyl-sn-glycero-3-phospholipid + H(+) [RHEA:48228]
